Glycine biosynthesis in Thermolongibacillus altinsuensis

Class: Amino-acid biosynthesis. Proteins placed by automatic annotation (unreviewed entries).

Sub-pathway: glycine from L-serine
Step 1 of 1: glycine hydroxymethyltransferase (EC 2.1.2.1). Genes: glyA (EDD69_102134, A0A4R1QGS6)
  (6R)-5,10-methylene-5,6,7,8-tetrahydrofolate + glycine + H2O = (6S)-5,6,7,8-tetrahydrofolate + L-serine [RHEA:15481]
